# Steroid biosynthesis - Selaginella moellendorffii
KEGG pathway smo00100
Organism: Selaginella moellendorffii (Eukaryotes > Plants > other Vascular plants > Ferns)
Projected from a reference pathway through KEGG orthologs, so not all of it need apply to this organism.
Class: Metabolism > Lipid metabolism

## Phytosterol biosynthesis, squalene 2,3-epoxide => campesterol/sitosterol (module M00917, complete in this genome)
1. (S)-2,3-Epoxysqualene <=> Cycloartenol (R03200, EC 5.4.99.8). Catalysed by cycloartenol synthase: SELMODRAFT_129950, SELMODRAFT_160256, SELMODRAFT_266790, SELMODRAFT_269539, SELMODRAFT_81943.
2. Cycloartenol => 24-Methylidenecycloartanol. Cycloartenol + S-Adenosyl-L-methionine <=> 24-Methylidenecycloartanol + S-Adenosyl-L-homocysteine (R07481, EC 2.1.1.41). Catalysed by sterol 24-C-methyltransferase: SMT1-2 (SELMODRAFT_449609), SMT1-1 (SELMODRAFT_449613).
3. 24-Methylidenecycloartanol => 3beta-Hydroxy-4beta,14alpha-dimethyl-9beta,19-cyclo-5alpha-ergost-24(24(1))-en-4alpha-carboxylate. 24-Methylidenecycloartanol + 6 Ferrocytochrome b5 + 3 Oxygen + 6 H+ <=> 3beta-Hydroxy-4beta,14alpha-dimethyl-9beta,19-cyclo-5alpha-ergost-24(24(1))-en-4alpha-carboxylate + 6 Ferricytochrome b5 + 4 H2O (R12377, EC 1.14.18.10). Catalysed by plant 4,4-dimethylsterol C-4alpha-methyl-monooxygenase: SELMODRAFT_104109, SELMODRAFT_170047.
4. 3beta-Hydroxy-4beta,14alpha-dimethyl-9beta,19-cyclo-5alpha-ergost-24(24(1))-en-4alpha-carboxylate => Cycloeucalenone. 3beta-Hydroxy-4beta,14alpha-dimethyl-9beta,19-cyclo-5alpha-ergost-24(24(1))-en-4alpha-carboxylate + NAD+ <=> Cycloeucalenone + NADH + CO2 + H+ (R12371, EC 1.1.1.418). Catalysed by plant 3beta-hydroxysteroid-4alpha-carboxylate 3-dehydrogenase: SELMODRAFT_129445, SELMODRAFT_84229.
5. Cycloeucalenone => Cycloeucalenol. Reaction R12399. No gene is listed for this step.
6. Cycloeucalenol <=> Obtusifoliol (R03775, EC 5.5.1.9). Catalysed by cycloeucalenol cycloisomerase: SELMODRAFT_135190, SELMODRAFT_83343.
7. Obtusifoliol => 4alpha-Methyl-5alpha-ergosta-8,14,24(28)-trien-3beta-ol. Obtusifoliol + 3 [Reduced NADPH---hemoprotein reductase] + 3 Oxygen <=> 4alpha-Methyl-5alpha-ergosta-8,14,24(28)-trien-3beta-ol + Formate + 3 [Oxidized NADPH---hemoprotein reductase] + 4 H2O (R05731, EC 1.14.14.154). Catalysed by sterol 14alpha-demethylase: SELMODRAFT_155290, CYP51G1 (SELMODRAFT_178739).
8. 4alpha-Methyl-5alpha-ergosta-8,14,24(28)-trien-3beta-ol => 4alpha-Methylfecosterol. 4alpha-Methyl-5alpha-ergosta-8,14,24(28)-trien-3beta-ol + NADPH + H+ <=> 4alpha-Methylfecosterol + NADP+ (R07483, EC 1.3.1.70). Catalysed by Delta14-sterol reductase: FK-2 (SELMODRAFT_449548), FK-1 (SELMODRAFT_449602).
9. 4alpha-Methylfecosterol <=> 24-Methylenelophenol (R07484, EC 5.3.3.5). Catalysed by cholestenol Delta-isomerase: HYD1A-1 (SELMODRAFT_449563), HYD1B-1 (SELMODRAFT_449597), HYD1B-2 (SELMODRAFT_449598), HYD1A-2 (SELMODRAFT_449599).
10. 24-Methylenelophenol => 24-Ethylidenelophenol. S-Adenosyl-L-methionine + 24-Methylenelophenol <=> S-Adenosyl-L-homocysteine + 24-Ethylidenelophenol (R05776, EC 2.1.1.143). Catalysed by 24-methylenesterol C-methyltransferase: SMT2-2 (SELMODRAFT_152839), SMT2-1 (SELMODRAFT_449634).
11. 24-Ethylidenelophenol => 4alpha-Carboxy-stigmasta-7,24(24(1))-dien-3beta-ol. 24-Ethylidenelophenol + 6 Ferrocytochrome b5 + 3 Oxygen + 6 H+ <=> 4alpha-Carboxy-stigmasta-7,24(24(1))-dien-3beta-ol + 6 Ferricytochrome b5 + 4 H2O (R12379, EC 1.14.18.11). Catalysed by plant 4alpha-monomethylsterol monooxygenase: SELMODRAFT_151304, SELMODRAFT_173304, SELMODRAFT_231600, SELMODRAFT_233175.
12. 4alpha-Carboxy-stigmasta-7,24(24(1))-dien-3beta-ol => Avenastenone. 4alpha-Carboxy-stigmasta-7,24(24(1))-dien-3beta-ol + NAD+ <=> Avenastenone + NADH + CO2 + H+ (R12376, EC 1.1.1.418). Catalysed by plant 3beta-hydroxysteroid-4alpha-carboxylate 3-dehydrogenase: SELMODRAFT_129445, SELMODRAFT_84229.
13. Avenastenone => Delta7-Avenasterol. Reaction R12401. No gene is listed for this step.
14. Delta7-Avenasterol => 5-Dehydroavenasterol. Delta7-Avenasterol + 2 Ferrocytochrome b5 + Oxygen + 2 H+ <=> 5-Dehydroavenasterol + 2 Ferricytochrome b5 + 2 H2O (R07486, EC 1.14.19.20). Catalysed by Delta7-sterol 5-desaturase: SELMODRAFT_146325, SELMODRAFT_182646.
15. 5-Dehydroavenasterol <=> Isofucosterol (R07487, EC 1.3.1.21). Catalysed by 7-dehydrocholesterol reductase: DWF5-2 (SELMODRAFT_135440), DWF5-1 (SELMODRAFT_185064).
16. Isofucosterol => beta-Sitosterol. Isofucosterol + NADPH + H+ <=> beta-Sitosterol + NADP+ (R07488, EC 1.3.1.-). Catalysed by Delta24-sterol reductase: SELMODRAFT_139528, SELMODRAFT_144134, SELMODRAFT_169026, SELMODRAFT_417880.
17. From the product of step 9: 24-Methylenelophenol => 3beta-Hydroxyergosta-7,24(24(1))-dien-4alpha-carboxylate. 24-Methylenelophenol + 6 Ferrocytochrome b5 + 3 Oxygen + 6 H+ <=> 3beta-Hydroxyergosta-7,24(24(1))-dien-4alpha-carboxylate + 6 Ferricytochrome b5 + 4 H2O (R12378, EC 1.14.18.11). Catalysed by plant 4alpha-monomethylsterol monooxygenase: SELMODRAFT_151304, SELMODRAFT_173304, SELMODRAFT_231600, SELMODRAFT_233175.
18. 3beta-Hydroxyergosta-7,24(24(1))-dien-4alpha-carboxylate => Episterone. 3beta-Hydroxyergosta-7,24(24(1))-dien-4alpha-carboxylate + NAD+ <=> Episterone + NADH + CO2 + H+ (R12375, EC 1.1.1.418). Catalysed by plant 3beta-hydroxysteroid-4alpha-carboxylate 3-dehydrogenase: SELMODRAFT_129445, SELMODRAFT_84229.
19. Episterone => Episterol. Reaction R12400. No gene is listed for this step.
20. Episterol => 5-Dehydroepisterol. Episterol + 2 Ferrocytochrome b5 + Oxygen + 2 H+ <=> 5-Dehydroepisterol + 2 Ferricytochrome b5 + 2 H2O (R07491, EC 1.14.19.20). Catalysed by Delta7-sterol 5-desaturase: SELMODRAFT_146325, SELMODRAFT_182646.
21. 5-Dehydroepisterol <=> 24-Methylenecholesterol (R07492, EC 1.3.1.21). Catalysed by 7-dehydrocholesterol reductase: DWF5-2, DWF5-1.
22. 24-Methylenecholesterol => Campesterol. 24-Methylenecholesterol + NADPH + H+ <=> Campesterol + NADP+ (R07493, EC 1.3.1.-). Catalysed by Delta24-sterol reductase: SELMODRAFT_139528, SELMODRAFT_144134, SELMODRAFT_169026, SELMODRAFT_417880.

## Cholesterol biosynthesis, FPP => cholesterol (module M00101, partly present)
1. trans,trans-Farnesyl diphosphate => Presqualene diphosphate. 2 trans,trans-Farnesyl diphosphate <=> Diphosphate + Presqualene diphosphate (R00702, EC 2.5.1.21). Catalysed by farnesyl-diphosphate farnesyltransferase: SELMODRAFT_96714.
2. Presqualene diphosphate => Squalene. Presqualene diphosphate + NADPH + H+ <=> Diphosphate + Squalene + NADP+ (R02872, EC 2.5.1.21). Catalysed by farnesyl-diphosphate farnesyltransferase: SELMODRAFT_96714.
3. Squalene => (S)-2,3-Epoxysqualene. Squalene + Oxygen + [Reduced NADPH---hemoprotein reductase] <=> (S)-2,3-Epoxysqualene + [Oxidized NADPH---hemoprotein reductase] + H2O (R02874, EC 1.14.14.17). Catalysed by squalene monooxygenase: SELMODRAFT_150266, SELMODRAFT_176270.
4. (S)-2,3-Epoxysqualene => Lanosterol. Reaction R03199. No gene is listed for this step.
5. Lanosterol => 4,4-Dimethyl-5alpha-cholesta-8,14,24-trien-3beta-ol. Lanosterol + 3 [Reduced NADPH---hemoprotein reductase] + 3 Oxygen <=> 4,4-Dimethyl-5alpha-cholesta-8,14,24-trien-3beta-ol + Formate + 3 [Oxidized NADPH---hemoprotein reductase] + 4 H2O (R05640, EC 1.14.14.154). Catalysed by sterol 14alpha-demethylase: SELMODRAFT_155290, CYP51G1.
6. 4,4-Dimethyl-5alpha-cholesta-8,14,24-trien-3beta-ol => 14-Demethyllanosterol. 14-Demethyllanosterol + NADP+ <=> 4,4-Dimethyl-5alpha-cholesta-8,14,24-trien-3beta-ol + NADPH + H+ (R05639, EC 1.3.1.70). Catalysed by Delta14-sterol reductase: FK-2, FK-1.
7. 14-Demethyllanosterol => 4alpha-Methylzymosterol-4-carboxylate. Reaction R07509. No gene is listed for this step.
8. 4alpha-Methylzymosterol-4-carboxylate => 3-Keto-4-methylzymosterol. Reaction R07494. No gene is listed for this step.
9. 3-Keto-4-methylzymosterol => 4alpha-Methylzymosterol. Reaction R07495. No gene is listed for this step.
10. 4alpha-Methylzymosterol => 4alpha-Carboxy-5alpha-cholesta-8,24-dien-3beta-ol. Reaction R12403. No gene is listed for this step.
11. 4alpha-Carboxy-5alpha-cholesta-8,24-dien-3beta-ol => Zymosterone. Reaction R12404. No gene is listed for this step.
12. Zymosterone => Zymosterol. Reaction R12405. No gene is listed for this step.
13. Zymosterol <=> 5alpha-Cholest-8-en-3beta-ol. Zymosterol + NADPH + H+ <=> 5alpha-Cholest-8-en-3beta-ol + NADP+ (R07498, EC 1.3.1.72). Catalysed by Delta24-sterol reductase: SELMODRAFT_139528, SELMODRAFT_144134, SELMODRAFT_169026, SELMODRAFT_417880.
14. 5alpha-Cholest-8-en-3beta-ol => Lathosterol. Lathosterol <=> 5alpha-Cholest-8-en-3beta-ol (R03353, EC 5.3.3.5). Catalysed by cholestenol Delta-isomerase: HYD1A-1, HYD1B-1, HYD1B-2, HYD1A-2.
15. Lathosterol => 7-Dehydrocholesterol. Lathosterol + 2 Ferrocytochrome b5 + Oxygen + 2 H+ <=> 7-Dehydrocholesterol + 2 Ferricytochrome b5 + 2 H2O (R07215, EC 1.14.19.20). Catalysed by Delta7-sterol 5-desaturase: SELMODRAFT_146325, SELMODRAFT_182646.
16. 7-Dehydrocholesterol => Cholesterol. Cholesterol + NAD+ <=> 7-Dehydrocholesterol + NADH + H+ (R01451, EC 1.3.1.21). Catalysed by 7-dehydrocholesterol reductase: DWF5-2, DWF5-1. Alternatively: Cholesterol + NADP+ <=> 7-Dehydrocholesterol + NADPH + H+ (R01456, EC 1.3.1.21). Catalysed by 7-dehydrocholesterol reductase: DWF5-2, DWF5-1.

## Further reactions
- Zymosterol => Fecosterol. S-Adenosyl-L-methionine + Zymosterol <=> S-Adenosyl-L-homocysteine + Fecosterol (R04427, EC 2.1.1.41). Catalysed by sterol 24-C-methyltransferase: SMT1-2, SMT1-1.
- beta-Sitosterol => Stigmasterol. beta-Sitosterol + NADPH + H+ + Oxygen <=> Stigmasterol + NADP+ + 2 H2O (R07489, EC 1.14.19.41). Catalysed by sterol 22-desaturase: SELMODRAFT_234389, CYP710A21 (SELMODRAFT_75218).
- Episterol => 5,7,24(28)-Ergostatrienol. Episterol + 2 Ferrocytochrome b5 + Oxygen + 2 H+ <=> 5,7,24(28)-Ergostatrienol + 2 Ferricytochrome b5 + 2 H2O (R07505). Catalysed by Delta7-sterol 5-desaturase: SELMODRAFT_146325, SELMODRAFT_182646.
- 24-Methylenecholesterol => 24-epi-Campesterol. 24-Methylenecholesterol + NADPH + H+ <=> 24-epi-Campesterol + NADP+ (R11096, EC 1.3.1.-). Catalysed by Delta24-sterol reductase: SELMODRAFT_139528, SELMODRAFT_144134, SELMODRAFT_169026, SELMODRAFT_417880.
- 24-epi-Campesterol => Brassicasterol. 24-epi-Campesterol + NADPH + H+ + Oxygen <=> Brassicasterol + NADP+ + 2 H2O (R11097, EC 1.14.19.41). Catalysed by sterol 22-desaturase: SELMODRAFT_234389, CYP710A21.
- Lanosterol <=> 24,25-Dihydrolanosterol. Lanosterol + NADPH + H+ <=> 24,25-Dihydrolanosterol + NADP+ (R03689, EC 1.3.1.72). Catalysed by Delta24-sterol reductase: SELMODRAFT_139528, SELMODRAFT_144134, SELMODRAFT_169026, SELMODRAFT_417880.
- Lanosterol => 4,4-Dimethyl-5alpha-cholesta-8,14,24-trien-3beta-ol. Lanosterol + 6 Reduced ferredoxin + 6 H+ + 3 Oxygen <=> 4,4-Dimethyl-5alpha-cholesta-8,14,24-trien-3beta-ol + Formate + 6 Oxidized ferredoxin + 4 H2O (R12323, EC 1.14.15.36). Catalysed by sterol 14alpha-demethylase: SELMODRAFT_155290, CYP51G1.
- 14-Demethyllanosterol <=> 4,4-Dimethyl-5alpha-cholesta-8-en-3beta-ol. 14-Demethyllanosterol + NADPH + H+ <=> 4,4-Dimethyl-5alpha-cholesta-8-en-3beta-ol + NADP+ (R07499, EC 1.3.1.72). Catalysed by Delta24-sterol reductase: SELMODRAFT_139528, SELMODRAFT_144134, SELMODRAFT_169026, SELMODRAFT_417880.
- Zymosterol <=> 5alpha-Cholesta-7,24-dien-3beta-ol (R04804, EC 5.3.3.5). Catalysed by cholestenol Delta-isomerase: HYD1A-1, HYD1B-1, HYD1B-2, HYD1A-2.
- 7-Dehydrodesmosterol <=> 7-Dehydrocholesterol. 7-Dehydrodesmosterol + NADPH + H+ <=> 7-Dehydrocholesterol + NADP+ (R07507, EC 1.3.1.72). Catalysed by Delta24-sterol reductase: SELMODRAFT_139528, SELMODRAFT_144134, SELMODRAFT_169026, SELMODRAFT_417880.
- Lathosterol <=> 5alpha-Cholesta-7,24-dien-3beta-ol. Lathosterol + NADP+ <=> 5alpha-Cholesta-7,24-dien-3beta-ol + NADPH + H+ (R05703, EC 1.3.1.72). Catalysed by Delta24-sterol reductase: SELMODRAFT_139528, SELMODRAFT_144134, SELMODRAFT_169026, SELMODRAFT_417880.
- Cholesterol <=> Desmosterol. Cholesterol + NADP+ <=> Desmosterol + H+ + NADPH (R01457, EC 1.3.1.72). Catalysed by Delta24-sterol reductase: SELMODRAFT_139528, SELMODRAFT_144134, SELMODRAFT_169026, SELMODRAFT_417880.
- Cholesterol ester => Cholesterol. Cholesterol ester + H2O <=> Cholesterol + Fatty acid (R01462, EC 3.1.1.13). Catalysed by lysosomal acid lipase/cholesteryl ester hydrolase: SELMODRAFT_110855, SELMODRAFT_114183, SELMODRAFT_128130, SELMODRAFT_133590, SELMODRAFT_145948, SELMODRAFT_152478, SELMODRAFT_272158, SELMODRAFT_451544, SELMODRAFT_92150; TAG lipase / steryl ester hydrolase / phospholipase A2 / LPA acyltransferase: SELMODRAFT_116556, SELMODRAFT_236717.

## Compounds on the reference map, across all species
Cholesterol; trans,trans-Farnesyl diphosphate; Squalene; (S)-2,3-Epoxysqualene; 7-Dehydrocholesterol; Lathosterol; Calcidiol; Calcitriol; Ergosterol; Lanosterol; beta-Sitosterol; Campesterol; Desmosterol; Cycloartenol; Obtusifoliol; Cycloeucalenol; Cholesterol ester; Presqualene diphosphate; 5alpha-Cholest-8-en-3beta-ol; Fecosterol; 4alpha-Methylzymosterol; 7-Dehydrodesmosterol; 14-Demethyllanosterol; 24,25-Dihydrolanosterol; Zymosterol; 5alpha-Cholesta-7,24-dien-3beta-ol; Ergosta-5,7,22,24(28)-tetraen-3beta-ol; Vitamin D2; Stigmasterol; Vitamin D3; Secalciferol; Brassicasterol; Isofucosterol; 24-Methylidenecycloartanol; 4,4-Dimethyl-5alpha-cholesta-8,14,24-trien-3beta-ol; 4alpha-Methyl-5alpha-ergosta-8,14,24(28)-trien-3beta-ol; 24-Methylenelophenol; 24-Ethylidenelophenol; 4alpha-Methylfecosterol; Episterol; 5-Dehydroepisterol; 24-Methylenecholesterol; Delta7-Avenasterol; 5-Dehydroavenasterol; 4alpha-Methylzymosterol-4-carboxylate; 3-Keto-4-methylzymosterol; 4,4-Dimethyl-5alpha-cholesta-8-en-3beta-ol; Calcitetrol; 24-epi-Campesterol; 4alpha-Carboxy-5alpha-cholesta-8,24-dien-3beta-ol; 3beta-Hydroxy-4beta,14alpha-dimethyl-9beta,19-cyclo-5alpha-ergost-24(24(1))-en-4alpha-carboxylate; 3beta-Hydroxyergosta-7,24(24(1))-dien-4alpha-carboxylate; 4alpha-Carboxy-stigmasta-7,24(24(1))-dien-3beta-ol; Cycloeucalenone; Episterone; Avenastenone; Zymosterone

## Modules complete in this genome
- Phytosterol biosynthesis, squalene 2,3-epoxide => campesterol/sitosterol (M00917)

## Related pathways
- Terpenoid backbone biosynthesis; Brassinosteroid biosynthesis
